One subsystem of AGORA2 Bacteroides oleiciplenus YIT 12058, a genome-scale metabolic model of Bacteroides oleiciplenus YIT 12058, version 2.01: 19 reactions and 22 genes.

reaction | equation | compartment | EC | gene rule | PMID
D-Fructose 1-Phosphate D-Glyceraldehyde-3-Phosphate-Lyase | D-Fructose 1-phosphate <-> Dihydroxyacetone phosphate + D-Glyceraldehyde | cytosol | 4.1.2.13 | g.27474.CDS.1350 | -
L-fuculose 1-phosphate aldolase | L-Fuculose 1-phosphate <-> Dihydroxyacetone phosphate + (S)-lactaldehyde | cytosol | 4.1.2.17 | g.27474.CDS.122 | -
Rhamnulose-1-phosphate aldolase | L-Rhamnulose 1-phosphate <-> Dihydroxyacetone phosphate + (S)-lactaldehyde | cytosol | 4.1.2.19 | g.27474.CDS.1854 | -
Triokinase | ATP + D-Glyceraldehyde -> ADP + Glyceraldehyde 3-phosphate + H+ | cytosol | 2.7.1.28 | g.27474.CDS.242 | -
L-fucose isomerase | L-fucose <-> L-fuculose | cytosol | 5.3.1.25 | g.27474.CDS.2051 or g.27474.CDS.238 | -
L-fuculokinase | ATP + L-fuculose -> ADP + L-Fuculose 1-phosphate + H+ | cytosol | 2.7.1.51 | g.27474.CDS.449 | -
Hexokinase (D-Mannose:ATP) | ATP + D-Mannose -> ADP + H+ + D-Mannose 6-phosphate | cytosol | 2.7.1.1, 2.7.1.7 | - | -
Mannose-6-Phosphate Isomerase | D-Mannose 6-phosphate <-> D-Fructose 6-phosphate | cytosol | 5.3.1.8 | g.27474.CDS.3800 or g.27474.CDS.3231 | -
Phosphomannomutase | D-Mannose 1-phosphate <-> D-Mannose 6-phosphate | cytosol | 5.4.2.8 | g.27474.CDS.3432 | -
Mannose-1-Phosphate Guanylyltransferase (GDP) | GDP + H+ + D-Mannose 1-phosphate -> GDP-alpha-D-mannose(2-) + phosphate | cytosol | 2.7.7.22 | g.27474.CDS.5181 or g.27474.CDS.5181 | -
GDP-D-Mannose Dehydratase | GDP-alpha-D-mannose(2-) -> GDP-4-dehydro-6-deoxy-alpha-D-mannose(2-) + H2O | cytosol | 4.2.1.47 | g.27474.CDS.1597 or g.27474.CDS.4445 | -
GDP-L-Fucose Synthase | GDP-4-dehydro-6-deoxy-alpha-D-mannose(2-) + H+ + NADPH -> GDP-L-fucose(2-) + NADP+ | cytosol | 1.1.1.271 | g.27474.CDS.1621 | -
Alpha-galactosidase (EC 3.2.1.22) | H2O + mannotriose (beta-1,4) <-> D-Galactose + Melibiose | cytosol | 3.2.1.22 | g.27474.CDS.5132 or g.27474.CDS.4628 or g.27474.CDS.1978 | -
D-mannitol dehydrogenase | D-Mannitol + NAD+ <-> D-Fructose + H+ + NADH | cytosol | 1.1.1.67, 1.1.1.11 | - | -
Hexokinase (D-Fructose:ATP) | ATP + D-Fructose -> ADP + D-Fructose 6-phosphate + H+ | cytosol | 2.7.1.1, 2.7.1.4 | - | -
xylose isomerase | D-glucose <-> D-Fructose | cytosol | 5.3.1.5 | g.27474.CDS.397 or g.27474.CDS.3542 | -
L-rhamnose isomerase | L-Rhamnose <-> L-Rhamnulose | cytosol | 5.3.1.14 | g.27474.CDS.1558 or g.27474.CDS.1558 | -
rhamnulokinase | ATP + L-Rhamnulose -> ADP + H+ + L-Rhamnulose 1-phosphate | cytosol | 2.7.1.5 | g.27474.CDS.1135 | -
D-Sorbitol Dehydrogenase (D-Fructose Producing) | NAD+ + D-glucitol -> D-Fructose + H+ + NADH | cytosol | 1.1.1.14, 1.1.1.15 | g.27474.CDS.4925 | -

Genes: g.27474.CDS.1350, g.27474.CDS.2051, g.27474.CDS.238, g.27474.CDS.449, g.27474.CDS.122, g.27474.CDS.1621, g.27474.CDS.1597, g.27474.CDS.4445, g.27474.CDS.5181, g.27474.CDS.3800, g.27474.CDS.3231, g.27474.CDS.5132, g.27474.CDS.4628, g.27474.CDS.1978, g.27474.CDS.3432, g.27474.CDS.1558, g.27474.CDS.1135, g.27474.CDS.1854, g.27474.CDS.4925, g.27474.CDS.242, g.27474.CDS.397, g.27474.CDS.3542

Subsystem: Fructose and mannose metabolism